L-valine biosynthesis in Gossypium klotzschianum

Class: Amino-acid biosynthesis. Proteins placed by automatic annotation (unreviewed entries).

Sub-pathway: L-valine from pyruvate
Step 1 of 4: acetolactate synthase (EC 2.2.1.6). Genes: Goklo_004363 (A0A7J8VP21)
  2 pyruvate + H(+) = (2S)-2-acetolactate + CO2 [RHEA:25249]
Step 2 of 4: ketol-acid reductoisomerase (NADP(+)) (EC 1.1.1.86); ketol-acid reductoisomerase [NAD(P)(+)] (EC 1.1.1.383). Genes: Goklo_022378 (A0A7J8TMJ3), Goklo_006610 (A0A7J8VIQ9), Goklo_003356 (A0A7J8VKX0)
  (2R)-2,3-dihydroxy-3-methylbutanoate + NADP(+) = (2S)-2-acetolactate + NADPH + H(+) [RHEA:22068]
  (2R,3R)-2,3-dihydroxy-3-methylpentanoate + NADP(+) = (S)-2-ethyl-2-hydroxy-3-oxobutanoate + NADPH + H(+) [RHEA:13493]

Not placed at a step:
Other members. Genes: Goklo_022378 (A0A7J8TMD4), Goklo_015257 (A0A7J8UAD1), Goklo_003356 (A0A7J8VKB2), Goklo_000278 (A0A7J8VWH2)
